fatty acid β-oxidation III (unsaturated, odd number)

Organism: Sorghum bicolor
Source: SorghumBicolorCyc table of 20230103 (computationally predicted pathway/genome database)

Reactions in order:
1. a (3Z)-3-enoyl-CoA => a (2E)-2-enoyl-CoA (EC 5.3.3.8; ENOYL-COA-DELTA-ISOM-RXN)
   enzyme: Δ3-cis-Δ2-trans-enoyl-CoA isomerase, encoded by Sobic.003G025000, Sobic.003G158300, Sobic.003G024900, Sobic.009G111400, Sobic.009G207100, Sobic.004G124200

Genes (6): Sobic.003G025000, Sobic.003G158300, Sobic.003G024900, Sobic.009G111400, Sobic.009G207100, Sobic.004G124200

Identifier: PWY-5137
Pathway class: Fatty Acid Degradation
Evidence in the reference record: experimental

Summary (from the reference record of this pathway):
When fatty acids that contain a cis-double bond on odd-numbered carbons are processed by short-chain acyl-CoA oxidase, the first enzyme of the peroxisomal/glyoxisomal β-oxidation pathway of plants (see fatty acid β-oxidation II (peroxisome)), they are converted to a (3Z)-3-enoyl-CoA. These compounds must be converted to a (2E)-2-enoyl-CoA before they can be processed further [PMID 11755682]. The conversion is catalyzed by delta-3, delta2-enoyl-CoA isomerase, an activity of the multifunction protein (MFP). Such a monofunctional protein having delta-3, delta2-enoyl-CoA isomerase activity has been isolated from cucumber peroxisomes [PMID 2013292].
